Pyridoxine 5'-phosphate biosynthesis in Oryzihumus leptocrescens

Class: Cofactor biosynthesis. Proteins placed by automatic annotation (unreviewed entries).

Sub-pathway: pyridoxine 5'-phosphate from D-erythrose 4-phosphate
Step 3 of 5: phosphoserine transaminase (EC 2.6.1.52). Genes: serC (FB474_0214, A0A542ZEV8)
  4-(phosphooxy)-L-threonine + 2-oxoglutarate = (R)-3-hydroxy-2-oxo-4-phosphooxybutanoate + L-glutamate [RHEA:16573]
  O-phospho-L-serine + 2-oxoglutarate = 3-phosphooxypyruvate + L-glutamate [RHEA:14329]
